Organism: Zoysia japonica ssp. nagirizaki
Source: MapMan bin assignment (PLAZA 5.0)

Genes assigned to this bin (2):
- Zjn_sc00013.1.g10510.1.sm.mk
- Zjn_sc00014.1.g10590.1.sm.mk

MapMan bin: External stimuli response > carbon dioxide > sensing and signalling > bicarbonate signal transducer (RHC1)
Identifier: 26.2.1.1
Parent bin: External stimuli response > carbon dioxide > sensing and signalling
